DUMP biosynthesis in Micromonospora arida

Class: Pyrimidine metabolism. Proteins placed by automatic annotation (unreviewed entries).

Sub-pathway: dUMP from dCTP
Step 1 of 1: dCTP deaminase (dUMP-forming) (EC 3.5.4.30). Genes: dcd (DLJ58_31740, A0A3N9WN07)
  dCTP + 2 H2O = dUMP + NH4(+) + diphosphate [RHEA:19205]

Sub-pathway: dUMP from dCTP (dUTP route)
Step 2 of 2: dUTP diphosphatase (EC 3.6.1.23). Genes: dut (DLJ58_25580, A0A3N9WXK1)
  dUTP + H2O = dUMP + diphosphate + H(+) [RHEA:10248]
